Pathway: Galactose metabolism - Campylobacter subantarcticus LMG 24374
KEGG pathway csm00052
Organism: Campylobacter subantarcticus LMG 24374 (Prokaryotes > Bacteria > Campylobacterota > Campylobacter)
Genes are placed on KEGG's reference pathway by orthology. The organism may not use every step.
Class: Metabolism > Carbohydrate metabolism

## Reactions
UDP-alpha-D-galactose <=> UDP-glucose. UDP-glucose <=> UDP-alpha-D-galactose (R00291, EC 5.1.3.2). Catalysed by UDP-glucose 4-epimerase: gne (CSUB8521_1436).
D-Glucose 1-phosphate <=> UDP-glucose. UTP + D-Glucose 1-phosphate <=> Diphosphate + UDP-glucose (R00289, EC 2.7.7.9). Catalysed by UTP--glucose-1-phosphate uridylyltransferase: galU (CSUB8521_0262).
D-Glucose 1-phosphate <=> alpha-D-Glucose 6-phosphate (R00959, EC 5.4.2.2). Catalysed by phosphomannomutase / phosphoglucomutase: CSUB8521_0272.
